Nucleotide Metabolism in Microlunatus soli DSM 21800
Subsystem of EMBL GEMs Microlunatus soli DSM 21800, a genome-scale metabolic model of Microlunatus soli DSM 21800. It holds 3 reactions and 3 genes.
The model file names no subsystems; reactions are grouped by the subsystem or pathway that their identifiers have in BiGG, VMH, KEGG or MetaCyc, so a group may be only a fragment of its pathway.

1. Adenylate kinase (Inorganic triphosphate), EC 2.7.4.3
   AMP + Inorganic triphosphate ⇌ ADP + Diphosphate  (cytosol)
   Genes: WP_091526959.1

2. CTP synthase  NH3, EC 6.3.4.2
   ATP + Ammonium + UTP → ADP + CTP + 2 H+ + Phosphate  (cytosol)
   Genes: WP_091527447.1

3. 5-Methylcytosine aminohydrolase, EC 3.5.4.1
   H+ + H2O + 5-Methylcytosine ⇌ Ammonium + Thymine  (cytosol)
   Genes: WP_091532282.1